# Chromatin organisation > chromatin structure > structure modulation > regulatory factor (DEK)

Organism: Lactuca sativa
Source: MapMan bin assignment (PLAZA 5.0)

Genes assigned to this bin (4):
- Lsat_1_v5_gn_9_90080
- Lsat_1_v5_gn_1_79240
- Lsat_1_v5_gn_5_1401
- Lsat_1_v5_gn_2_13000

Identifier: 12.1.4.1
Parent bin: Chromatin organisation > chromatin structure > structure modulation
